Organism: Beta vulgaris subsp. vulgaris
Source: MapMan bin assignment (MapMan store resource 534)

Genes assigned to this bin (1):
- bv2_032470_qniy

MapMan bin: Lipid metabolism > sphingolipid metabolism > ceramide biosynthesis > ketosphinganine reductase (TSC10)
Identifier: 5.4.1.2
Parent bin: Lipid metabolism > sphingolipid metabolism > ceramide biosynthesis
